# Glyoxylate and dicarboxylate metabolism - Chryseobacterium indoltheticum
KEGG pathway cil00630
Organism: Chryseobacterium indoltheticum (Prokaryotes > Bacteria > Bacteroidota > Chryseobacterium)
Projected from a reference pathway through KEGG orthologs, so not all of it need apply to this organism.
Class: Metabolism > Carbohydrate metabolism

Glyoxylate cycle (module M00012, complete in this genome):
1) Acetyl-CoA + Oxaloacetate <=> Citrate. Citrate + CoA <=> Acetyl-CoA + H2O + Oxaloacetate (R00351, EC 2.3.3.1). Catalysed by citrate synthase: EG358_03625.
2) Citrate <=> cis-Aconitate. Citrate <=> cis-Aconitate + H2O (R01325, EC 4.2.1.3). Catalysed by aconitate hydratase 2 / 2-methylisocitrate dehydratase: EG358_00340; aconitate hydratase A / 2-methylisocitrate dehydratase: EG358_00345.
3) cis-Aconitate <=> Isocitrate. Isocitrate <=> cis-Aconitate + H2O (R01900, EC 4.2.1.3). Catalysed by aconitate hydratase 2 / 2-methylisocitrate dehydratase: EG358_00340; aconitate hydratase A / 2-methylisocitrate dehydratase: EG358_00345.
4) Isocitrate => Glyoxylate. Isocitrate <=> Succinate + Glyoxylate (R00479, EC 4.1.3.1). Catalysed by isocitrate/methylisocitrate lyase: aceA (EG358_17590).
5) Acetyl-CoA + Glyoxylate <=> (S)-Malate. (S)-Malate + CoA <=> Acetyl-CoA + H2O + Glyoxylate (R00472, EC 2.3.3.9). Catalysed by malate synthase: aceB (EG358_17595).
6) (S)-Malate <=> Oxaloacetate. (S)-Malate + NAD+ <=> Oxaloacetate + NADH + H+ (R00342, EC 1.1.1.37). Catalysed by malate dehydrogenase: EG358_15620.

Propanoyl-CoA metabolism, propanoyl-CoA => succinyl-CoA (module M00741, partly present):
1) Propanoyl-CoA => (S)-Methylmalonyl-CoA. Reaction R01859. No gene is listed for this step.
2) (S)-Methylmalonyl-CoA => (R)-Methylmalonyl-CoA. (R)-Methylmalonyl-CoA <=> (S)-Methylmalonyl-CoA (R02765, EC 5.1.99.1). Catalysed by methylmalonyl-CoA/ethylmalonyl-CoA epimerase: mce (EG358_04485).
3) (R)-Methylmalonyl-CoA <=> Succinyl-CoA (R00833, EC 5.4.99.2). Catalysed by methylmalonyl-CoA mutase: EG358_00680, EG358_13090.

Further reactions:
* Acetyl-CoA => Acetoacetyl-CoA. 2 Acetyl-CoA <=> CoA + Acetoacetyl-CoA (R00238, EC 2.3.1.9). Catalysed by acetyl-CoA C-acetyltransferase: EG358_13010.
* (2S)-Ethylmalonyl-CoA <=> (2R)-Ethylmalonyl-CoA (R09979, EC 5.1.99.1). Catalysed by methylmalonyl-CoA/ethylmalonyl-CoA epimerase: mce.
* Hydrogen peroxide => Oxygen. 2 Hydrogen peroxide <=> Oxygen + 2 H2O (R00009, EC 1.11.1.6). Catalysed by catalase: EG358_00275, EG358_08180.
* Glycine => L-Serine. 5,10-Methylenetetrahydrofolate + Glycine + H2O <=> Tetrahydrofolate + L-Serine (R00945, EC 2.1.2.1). Catalysed by glycine hydroxymethyltransferase: EG358_16380.
* Hydroxypyruvate => D-Glycerate. D-Glycerate + NAD+ <=> Hydroxypyruvate + NADH + H+ (R01388, EC 1.1.1.26). Catalysed by glyoxylate reductase: EG358_15375.
* Glycine => Ammonia. Glycine + Tetrahydrofolate + NAD+ <=> 5,10-Methylenetetrahydrofolate + Ammonia + CO2 + NADH + H+ (R01221, EC 1.4.1.27). Catalysed by glycine cleavage system P protein (glycine dehydrogenase): gcvP (EG358_14415); dihydrolipoyl dehydrogenase: lpdA (EG358_13570), lpdA (EG358_15205); glycine cleavage system T protein (aminomethyltransferase): gcvT (EG358_14200); glycine cleavage system H protein: gcvH (EG358_18210).
* Oxalate => Formate. Oxalate <=> Formate + CO2 (R00522, EC 4.1.1.2). Catalysed by oxalate decarboxylase: EG358_14640.
* Glycolate <=> Glyoxylate. Glycolate + NAD+ <=> Glyoxylate + NADH + H+ (R00717, EC 1.1.1.26). Catalysed by glyoxylate reductase: EG358_15375.
* L-Glutamate => L-Glutamine. ATP + L-Glutamate + Ammonia <=> ADP + Orthophosphate + L-Glutamine (R00253, EC 6.3.1.2). Catalysed by glutamine synthetase: EG358_02290.
* 4-Hydroxy-2-oxoglutarate <=> Pyruvate + Glyoxylate (R00470, EC 4.1.3.42). Catalysed by 2-dehydro-3-deoxyphosphogluconate aldolase / (4S)-4-hydroxy-2-oxoglutarate aldolase: EG358_04695.

Modules complete in this genome:
* Glyoxylate cycle (M00012)
* Glycine cleavage system (M00621)
